Organism: Zea mays
Source: MapMan bin assignment (PLAZA 5.0)

Genes assigned to this bin (2):
- LOC100191291 (putative aurora-related protein kinase family protein)
- LOC100282408 (serine/threonine-protein kinase Eg2-like)

MapMan bin: Cell cycle organisation > cytokinesis > cell-plate formation > protein kinase (alpha-AURORA/AUR)
Identifier: 13.4.2.1
Parent bin: Cell cycle organisation > cytokinesis > cell-plate formation
